L-histidine degradation into L-glutamate in Nannospalax galili

Class: Amino-acid degradation. Proteins placed by automatic annotation (unreviewed entries).

Sub-pathway: N-formimidoyl-L-glutamate from L-histidine
Step 1 of 3: histidine ammonia-lyase (EC 4.3.1.3). Genes: Hal (A0A8C6QQE9)
  L-histidine = trans-urocanate + NH4(+) [RHEA:21232]
Step 2 of 3: urocanate hydratase (EC 4.2.1.49). Genes: Uroc1 (A0A8C6RNZ1)
  4-imidazolone-5-propanoate = trans-urocanate + H2O [RHEA:13101]
Step 3 of 3: imidazolonepropionase (EC 3.5.2.7). Genes: Amdhd1 (A0A8C6RWK6)
  4-imidazolone-5-propanoate + H2O = N-formimidoyl-L-glutamate [RHEA:23660]

Not placed at a step:
Other members. Genes: Ftcd (A0A8C6R7U2)
